Dioxin degradation in Pseudoalteromonas sp. (strain SM9913)
Subsystem of Path2Models BMID000000141765, a genome-scale metabolic model of Pseudoalteromonas sp. (strain SM9913). It holds 2 reactions.
The model assigns no subsystems; reactions are grouped by the KEGG pathway of their KEGG reaction, so a group may be only a fragment of its pathway. Arrows are two-way because the pipeline did not curate directions.

- H(+) + (3E)-2-oxohex-3-enedioate <-> CO(2) + 2-Hydroxy-2,4-pentadienoate in the intracellular. 4-Oxalocrotonate carboxy-lyase (EC 4.1.1.77), no gene assigned.
- H(+) + NADH(2-) + acetyl-CoA(4-) <-> CoA + acetaldehyde + NAD(+) in the intracellular. acetaldehyde:NAD+ oxidoreductase (CoA-acetylating) (EC 1.2.1.10), no gene assigned.